One subsystem of EMBL GEMs Pontibacillus chungwhensis BH030062, a genome-scale metabolic model of Pontibacillus chungwhensis BH030062: 3 reactions and 6 genes.
The model file names no subsystems; reactions are grouped by the subsystem or pathway that their identifiers have in BiGG, VMH, KEGG or MetaCyc, so a group may be only a fragment of its pathway.

- Glycolate + O2 -> Glyoxylate + Hydrogen peroxide in the cytosol. Glycolate oxidase (EC 1.1.3.15), encoded by WP_036780362.1 or WP_036780470.1.
- Glyoxylate + H2O + NAD+ -> 2 H+ + NADH + Oxalate in the cytosol. Glyoxylate oxidase, encoded by WP_036779121.1 or WP_036779603.1 or WP_036781985.1.
- Glycine + H2O + O2 -> Glyoxylate + Hydrogen peroxide + Ammonium in the cytosol. Glycine oxidase (EC 1.4.3.19, 1.4.3.3), encoded by WP_036785296.1.

Subsystem: Glyoxylate and dicarboxylate metabolism